Nucleotide metabolism > purines > salvage pathway > adenosine kinase
Physcomitrium patens, MapMan bin assignment (PLAZA 5.0)

Identifier: 6.1.3.3
Parent bin: Nucleotide metabolism > purines > salvage pathway

Genes assigned to this bin (3):
- LOC112280693 (adenosine kinase)
- LOC112290530 (adenosine kinase)
- Pp3c8_25260
